Pentose phosphate pathway in Xylanimonas oleitrophica

Class: Carbohydrate degradation. Proteins placed by automatic annotation (unreviewed entries).

Sub-pathway: D-glyceraldehyde 3-phosphate and beta-D-fructose 6-phosphate from D-ribose 5-phosphate and D-xylulose 5-phosphate (non-oxidative stage)
Step 2 of 3: transaldolase (EC 2.2.1.2). Genes: tal (DNL40_14035, A0A2W5WVS8)
  D-sedoheptulose 7-phosphate + D-glyceraldehyde 3-phosphate = D-erythrose 4-phosphate + beta-D-fructose 6-phosphate [RHEA:17053]

Sub-pathway: D-ribulose 5-phosphate from D-glucose 6-phosphate (oxidative stage)
Step 1 of 3: glucose-6-phosphate dehydrogenase (NADP(+)) (EC 1.1.1.49); glucose-6-phosphate dehydrogenase [NAD(P)(+)] (EC 1.1.1.363). Genes: zwf (DNL40_14030, A0A2W5Y2Q6)
  D-glucose 6-phosphate + NADP(+) = 6-phospho-D-glucono-1,5-lactone + NADPH + H(+) [RHEA:15841]
Step 2 of 3: 6-phosphogluconolactonase (EC 3.1.1.31). Genes: pgl (DNL40_14020, A0A2W5WLQ0)
  6-phospho-D-glucono-1,5-lactone + H2O = 6-phospho-D-gluconate + H(+) [RHEA:12556]
Step 3 of 3: phosphogluconate dehydrogenase (NADP(+)-dependent, decarboxylating) (EC 1.1.1.44). Genes: DNL40_06915 (A0A2W5WR86)
  6-phospho-D-gluconate + NADP(+) = D-ribulose 5-phosphate + CO2 + NADPH [RHEA:10116]
